# Inositol phosphate metabolism - Bulleidia sp. zg-1006
KEGG pathway bull00562
Organism: Bulleidia sp. zg-1006 (Prokaryotes > Bacteria > other Bacillota > Bulleidia)
Genes are placed on KEGG's reference pathway by orthology. The organism may not use every step.
Class: Metabolism > Carbohydrate metabolism

Reactions
- Glycerone phosphate => D-Glyceraldehyde 3-phosphate. D-Glyceraldehyde 3-phosphate <=> Glycerone phosphate (R01015, EC 5.3.1.1). Catalysed by triosephosphate isomerase (TIM): JOS54_00860.
- scyllo-Inositol <=> 2,4,6/3,5-Pentahydroxycyclohexanone. scyllo-Inositol + NADP+ <=> 2,4,6/3,5-Pentahydroxycyclohexanone + NADPH + H+ (R09954, EC 1.1.1.-). Catalysed by scyllo-inositol 2-dehydrogenase (NADP+): JOS54_07490.
